Organism: Octadecabacter temperatus. Proteins placed by automatic annotation (unreviewed entries).

Sub-pathway: malonyl-CoA from acetyl-CoA
Step 1 of 1: biotin carboxylase (EC 6.3.4.14). Genes: accC (OSB_11780, A0A0K0Y465)
  N(6)-biotinyl-L-lysyl-[protein] + hydrogencarbonate + ATP = N(6)-carboxybiotinyl-L-lysyl-[protein] + ADP + phosphate + H(+) [RHEA:13501]
Step 1 of 1: acetyl-CoA carboxytransferase (EC 2.1.3.15). Genes: accD (OSB_01230, A0A0K0Y199), accA_1 (OSB_06050, A0A0K0Y2N7), accA_2 (OSB_28810, A0A0K0Y8V9)
  N(6)-carboxybiotinyl-L-lysyl-[protein] + acetyl-CoA = N(6)-biotinyl-L-lysyl-[protein] + malonyl-CoA [RHEA:54728]

Pathway: malonyl-CoA biosynthesis (lipid metabolism) in Octadecabacter temperatus.
